Nitrotoluene degradation in [Clostridium] bolteae (metagenomic species pangenome msp_0009)
Subsystem of Gut microbiome atlas model msp_0009, a genome-scale metabolic model of [Clostridium] bolteae (metagenomic species pangenome msp_0009). It holds 3 reactions.
The model file names no subsystems; reactions are grouped by the subsystem or pathway that their identifiers have in BiGG, VMH, KEGG or MetaCyc, so a group may be only a fragment of its pathway.

- 2 NADPH + 2 H+ + Trinitrotoluene → H2O + 2 NADP + 4-Hydroxylamino-2,6-dinitrotoluene in the cytosol. rxn07804 (EC 1.-.-.-), no gene assigned.
- 2 NADH + 2 H+ + Trinitrotoluene → H2O + 2 NAD + 4-Hydroxylamino-2,6-dinitrotoluene in the cytosol. rxn07807 (EC 1.-.-.-), no gene assigned.
- 2 NADH + 2 H+ + Trinitrotoluene ⇌ H2O + 2 NAD + 2-Hydroxylamino-4,6-dinitrotoluene in the cytosol. rxn07832 (EC 1.-.-.-), no gene assigned.